Glycerophospholipid metabolism in Dysgonomonas hofstadii

Class: Membrane lipid metabolism. Proteins placed by automatic annotation (unreviewed entries).

Member: glycerol-3-phosphate dehydrogenase [NAD(P)(+)] (EC 1.1.1.94); glycerol-3-phosphate dehydrogenase (NAD(+)) (EC 1.1.1.8). Genes: gpsA (GGR21_002304, A0A840CV99)
  sn-glycerol 3-phosphate + NAD(+) = dihydroxyacetone phosphate + NADH + H(+) [RHEA:11092]
  sn-glycerol 3-phosphate + NADP(+) = dihydroxyacetone phosphate + NADPH + H(+) [RHEA:11096]
